Pentose phosphate pathway in Lactobacillus lindneri DSM 20690 JCM 11027
Subsystem of AGORA2 Lactobacillus lindneri DSM 20690 JCM 11027, a genome-scale metabolic model of Lactobacillus lindneri DSM 20690 JCM 11027, version 2.01. It holds 15 reactions and 13 genes.
Reactions are grouped by the subsystem they have in other AGORA2 strains.

1. Deoxyribokinase (DRBK), EC 2.7.1.15
   ATP + 2-deoxy-D-ribose => 2-deoxy-D-ribose 5-phosphate(2-) + ADP + H+  (cytoplasm)
   Genes: BHU33_RS05775

2. beta-D-Glucose-6-phosphateNADP+ 1-oxoreductase (G6PBDH), EC 1.1.1.49
   beta-D-glucose 6-phosphate + NADP+ <=> 6-phospho-D-glucono-1,5-lactone + H+ + NADPH  (cytoplasm)
   Genes: BHU33_RS03110

3. Glucose 6-Phosphate Dehydrogenase (G6PDH2r), EC 1.1.1.363, 1.1.1.49
   D-Glucose 6-phosphate + NADP+ <=> 6-phospho-D-glucono-1,5-lactone + H+ + NADPH  (cytoplasm)
   Genes: BHU33_RS03110

4. 6-Phosphogluconolactonase (PGL), EC 3.1.1.31
   6-phospho-D-glucono-1,5-lactone + H2O => 6-Phospho-D-gluconate + H+  (cytoplasm)
   Genes: BHU33_RS00550 or BHU33_RS07065

5. Phosphogluconate Dehydrogenase (GND), EC 1.1.1.351, 1.1.1.44
   6-Phospho-D-gluconate + NADP+ => CO2 + NADPH + D-ribulose 5-phosphate(2-)  (cytoplasm)
   Genes: BHU33_RS03105

6. Ribulose 5-Phosphate 3-Epimerase (RPE), EC 5.1.3.1
   D-ribulose 5-phosphate(2-) <=> D-xylulose 5-phosphate(2-)  (cytoplasm)
   Genes: BHU33_RS01685

7. D-Xylulose 5-phosphate D-glyceraldehyde-3-phosphate-lyase (XU5PG3PL), EC 4.1.2.22
   phosphate + D-xylulose 5-phosphate(2-) => Acetyl phosphate + Glyceraldehyde 3-phosphate + H2O  (cytoplasm)
   Genes: BHU33_RS06105

8. Ribose-5-Phosphate Isomerase (RPI), EC 5.3.1.6
   alpha-D-Ribose 5-phosphate <=> D-ribulose 5-phosphate(2-)  (cytoplasm)
   Genes: BHU33_RS00090

9. phosphogluconate dehydrogenase, NAD-dependent (GND2)
   6-Phospho-D-gluconate + NAD+ => CO2 + NADH + D-ribulose 5-phosphate(2-)  (cytoplasm)
   Genes: BHU33_RS03105

10. gluconokinase (GNK), EC 2.7.1.12
   ATP + D-gluconate => 6-Phospho-D-gluconate + ADP + H+  (cytoplasm)
   Genes: BHU33_RS04720

11. beta-D-Glucose:NAD+ 1-oxoreductase (GNOX), EC 1.1.1.47
   beta D-glucose + NAD+ <=> Gluconolactone + H+ + NADH  (cytoplasm)
   Genes: BHU33_RS03390

12. beta-D-Glucose:NADP+ 1-oxoreductase (GNOXy), EC 1.1.1.47
   beta D-glucose + NADP+ <=> Gluconolactone + H+ + NADPH  (cytoplasm)
   Genes: BHU33_RS03390

13. Ribokinase (RBK), EC 2.7.1.15
   ATP + D-ribose => ADP + H+ + alpha-D-Ribose 5-phosphate  (cytoplasm)
   Genes: BHU33_RS05775

14. Phosphoribosylpyrophosphate Synthetase (PRPPS), EC 2.7.6.1
   ATP + alpha-D-Ribose 5-phosphate <=> AMP + H+ + 5-Phospho-alpha-D-ribose 1-diphosphate  (cytoplasm)
   Genes: BHU33_RS06535 or BHU33_RS06975

15. Xylulokinase (XYLK), EC 2.7.1.17
   ATP + D-xylulose => ADP + H+ + D-xylulose 5-phosphate(2-)  (cytoplasm)
   Genes: BHU33_RS05850

Genes: BHU33_RS05775, BHU33_RS03110, BHU33_RS03105, BHU33_RS04720, BHU33_RS03390, BHU33_RS00550, BHU33_RS07065, BHU33_RS06535, BHU33_RS06975, BHU33_RS01685, BHU33_RS00090, BHU33_RS06105, BHU33_RS05850